Organism: Zea mays Oh43
Source: MaizeGDB_E2P2_Oh43 E2P2 pathway table (computationally predicted pathway/genome database)

Steps:
1. L-dopachrome => 5,6-dihydroxyindole-2-carboxylate (EC 5.3.3.12)
   enzyme: L-dopachrome isomerase, encoded by Zm00039ab199210, Zm00039ab231410
2. 5,6-dihydroxyindole-2-carboxylate + dioxygen + a reduced two electron carrier => indole-5,6-quinone-2-carboxylate + 2 H2O + an oxidized electron carrier
   no enzyme is linked to this step in the database
3. H+ + L-dopachrome => 5,6-dihydroxyindole + CO2 (spontaneous)
4. 5,6-dihydroxyindole + dioxygen + a reduced two electron carrier => indole-5,6-quinone + 2 H2O + an oxidized electron carrier
   no enzyme is linked to this step in the database
5. indole-5,6-quinone + indole-5,6-quinone-2-carboxylate + 5,6-dihydroxyindole-2-carboxylate + 5,6-dihydroxyindole => melanochrome
   no enzyme is linked to this step in the database
   follows step 2
6. n melanochrome => eumelanin
   no enzyme is linked to this step in the database

Genes (2): Zm00039ab199210, Zm00039ab231410

The pathway described above is: eumelanin biosynthesis

Identifier: PWY-6498
Synonyms: melanochrome biosynthesis; melanogenesis
Pathway class: Other Biosynthesis
Evidence in the reference record: computational

Summary (from the reference record of this pathway):
Summary from MetaCyc:

Eumelanin is a common type of melanin pigment, which is found in hair and skin. There are two types of eumelanin, black and brown, which differ by their pattern of polymer bonds. A small amount of black eumelanin in the absence of other pigments causes grey hair, while a small amount of brown eumelanin in the absence of other pigments causes yellow (blond) color hair.

Spectroscopic studies of the biosynthesis of eumelanin showed that it takes place in three chromophoric phases. The first phase corresponds to the formation of the red pigment L-dopachrome (λmax 475 nm) (see L-dopa and L-dopachrome biosynthesis). The second phase corresponds to a purple intermediate, which was designated melanochrome, with a broad absorption maximum at 540 nm, and the third phase is characterized by a general absorption due to eumelanin.

The oxidation of L-dopachrome to melanochrome occurs spontaneously in vitro but has been shown to be under enzymatic control in vivo. L-dopachrome is converted into two compounds - a spontaneous decarboxylation to 5,6-dihydroxyindole, and an enzymatic tautomerization to 5,6-dihydroxyindole-2-carboxylate [PMID 4031539]. Both of these products are then oxidized to quinones, which are polymerized to form melanochrome and eventually eumelanin.

In vertebrates, the pathway involves the activities of three related proteins, all members of the tyrosinase gene family: tyrosinase (HS01248), tyrosinase-related protein 1 (G-11989) and tyrosinase-related protein 2 (G-11991).

The enzymatic activities of tyrosinase and tyrosinase-related protein 2 (L-dopachrome tautomerase) are well established. Tyrosinase is the initial, rate-limiting enzyme of melanogenesis, catalyzing the first two steps from L-tyrosine via L-dopa to dopaquinone, which goes through a series of spontaneous reactions yielding L-dopachrome (see L-dopa and L-dopachrome biosynthesis). Subsequently, the G-11991-encoded L-dopachrome tautomerase converts L-dopachrome into 5,6-dihydroxyindole-2-carboxylate (DHICA).

The role of the third family member, G-11989, is less clear. Despite its structural similarity to Tyr and Dct, the enzymatic function of Tyrp1 is controversial and might be species-specific [PMID 11775055]. A MONOMER-15620 (DHICA oxidase) activity has been demonstrated for the murine G-11989 protein [PMID 8027058, 7813420, 7855068], but in humans HS01248 and not TYRP1 performs this function [PMID 9758418, 11171088]. As Tyr and Tyrp1 are part of the ‘melanogenic complex’ and are known to form heterodimers, it is possible that the main function of human Tyrp1 is to stabilize tyrosinase [PMID 7787879, 9822646, 18042623].

The two products of L-dopachrome oxidation, indole-5,6-quinone and indole-5,6-quinone-2-carboxylate, polymerize to form a mixture of different dimers and trimers, known under the name melanochrome. The polymerization can be induced by the presence of certain metal ions such as Ni2+ or Zn2+, but could also be catalyzed enzymatically by tyrosinase or by peroxidases. Different routes were shown to result in the formation of different compounds. For example, studies using 5,6-dihydroxyindole as substrate found that the predominant product was the 2-2'-linked dimer 2-(5,6-dihydroxy-1H-indol-2-yl)-1H-indole-5,6-diol when metal ions were added, but the 2-4'-linked dimer 2-(5,6-dihydroxy-1H-indol-4-yl)-1H-indole-5,6-diol when tyrosinase was added. When peroxidase was added to the reaction, the 2-4'-linked dimer was still formed, but a third product, the 2-7'-linked dimer 2-(5,6-dihydroxy-1H-indol-7-yl)-1H-indole-5,6-diol was also present. Similarly, when indole-5,6-quinone-2-carboxylate was used as substrate, the predominant product was the 4-4'-linked dimer 4-(2-carboxylato-5,6-dihydroxy-1H-indol-4-yl)-5,6-dihydroxy-1H-indole-2-carboxylate when metal ions were added, but the 4-7'-linked dimer 7-(2-carboxylato-5,6-dihydroxy-1H-indol-4-yl)-5,6-dihydroxy-1H-indole-2-carboxylate when tyrosinase was added.

Defects in TYR result in various forms of albinism. Mutations in TYRP1 in mice result in brown fur, but mutations in the human gene result in a form of oculocutaneous albinism (OCA3).
